One subsystem of AGORA2 Staphylococcus cohnii subsp cohnii 532, a genome-scale metabolic model of Staphylococcus cohnii subsp cohnii 532, version 2.01: 9 reactions and 2 genes.

1. Cobinamide adenyltransferase, EC 2.5.1.17
   ATP + Cobinamide + H+ <-> Adenosyl cobinamide + triphosphate(5-)  (cytosol)
   MetaNetX MNXR81868

2. Adenosyl cobinamide kinase, EC 2.7.1.156
   Adenosyl cobinamide + ATP -> Adenosyl cobinamide phosphate + ADP + H+  (cytosol)
   MetaNetX MNXR81559

3. Adenosyl cobinamide phosphate guanyltransferase, EC 2.7.1.156
   Adenosyl cobinamide phosphate + GTP + H+ -> Adenosine-GDP-cobinamide + Diphosphate  (cytosol)
   MetaNetX MNXR356

4. Adenosylcobalamin 5-phosphate synthase, EC 3.1.3.73
   Adenosine-GDP-cobinamide + N1-(alpha-D-ribosyl)-5,6-dimethylbenzimidazole -> Adenosylcobalamin + GMP + H+  (cytosol)
   MetaNetX MNXR81563

5. Oxygen Independent coproporphyrinogen-III oxidase, EC 1.3.99.22
   2 S-Adenosyl-L-methionine + Coproporphyrinogen III -> 2 CO2 + 2 5-Deoxyadenosine + 2 L-methionine + Protoporphyrinogen IX  (cytosol)
   MetaNetX MNXR1273

6. alpha-ribazole 5-phosphate phosphatase, EC 3.1.3.-
   N1-(5-Phospho-alpha-D-ribosyl)-5,6-dimethylbenzimidazole + H2O -> phosphate + N1-(alpha-D-ribosyl)-5,6-dimethylbenzimidazole  (cytosol)
   MetaNetX MNXR4671

7. sirohydrochlorin ferrochelatase, EC 2.1.1.107, 1.3.1.76, 4.99.1.4
   Fe2+ + sirohydrochlorin -> 3 H+ + Siroheme  (cytosol)
   Genes: Staphylococcus_cohnii_subsp_cohnii_532__.RAST.CDS.778
   MetaNetX MNXR69900

8. S adenosyl L methionine uroporphyrinogen III C methyltransferase
   S-Adenosyl-L-methionine + Uroporphyrinogen III <-> S-Adenosyl-L-homocysteine + H+ + Precorrin 1  (cytosol)
   Genes: Staphylococcus_cohnii_subsp_cohnii_532__.RAST.CDS.779
   MetaNetX MNXR5475

9. S adenosyl L methionine precorrin 1 C methyltransferase
   S-Adenosyl-L-methionine + Precorrin 1 <-> S-Adenosyl-L-homocysteine + dihydrosirohydrochlorin  (cytosol)
   Genes: Staphylococcus_cohnii_subsp_cohnii_532__.RAST.CDS.779
   MetaNetX MNXR6043

Genes: Staphylococcus_cohnii_subsp_cohnii_532__.RAST.CDS.779, Staphylococcus_cohnii_subsp_cohnii_532__.RAST.CDS.778

Subsystem: Vitamin B12 metabolism